UDP-alpha-D-glucuronate biosynthesis in Micromonospora wenchangensis

Class: Nucleotide-sugar biosynthesis. Proteins placed by automatic annotation (unreviewed entries).

Sub-pathway: UDP-alpha-D-glucuronate from UDP-alpha-D-glucose
Step 1 of 1: UDP-glucose 6-dehydrogenase (EC 1.1.1.22). Genes: B5D80_06775 (A0A246RQU4)
  UDP-alpha-D-glucose + 2 NAD(+) + H2O = UDP-alpha-D-glucuronate + 2 NADH + 3 H(+) [RHEA:23596]
